TCA cycle in Streptomyces tsukubensis F601
Subsystem of EMBL GEMs Streptomyces tsukubensis F601, a genome-scale metabolic model of Streptomyces tsukubensis F601. It holds 4 reactions and 3 genes.
The model file names no subsystems; reactions are grouped by the subsystem or pathway that their identifiers have in BiGG, VMH, KEGG or MetaCyc, so a group may be only a fragment of its pathway.

1. 2-oxoglutarate synthase (rev), EC 1.2.7.3
   2-Oxoglutarate + CoA + H+ + Oxidized ferredoxin => CO2 + Succinyl-CoA + Reduced ferredoxin  (cytosol)

2. Pyruvate carboxylase, EC 6.4.1.1
   ATP + Bicarbonate + Pyruvate => ADP + H+ + Oxaloacetate + Phosphate  (cytosol)
   Genes: WP_077970781.1

3. Pyruvate dehydrogenase (dihydrolipoamide dehydrogenase) reversible, EC 1.8.1.4
   NAD+ + Dihydrolipoamide => H+ + NADH + Lipoamide  (cytosol)
   Genes: WP_077971441.1 and WP_077972957.1

4. Oxoglutarate dehydrogenase (lipoamide), EC 1.2.4.2
   2-Oxoglutarate + H+ + Lipoamide <=> CO2 + S Succinyldihydrolipoamide  (cytosol)